Regulon: Ciclev10009361m.g targets (part 1 of 2)
Species: Citrus clementina
Database: PlantRegMap
Method: promoter scan with the factor's binding motif, no further support

Genes with the motif in their promoter (2302):
Ciclev10017843m.g, Ciclev10020637m.g, Ciclev10005943m.g, Ciclev10020217m.g, Ciclev10030460m.g, Ciclev10003946m.g, Ciclev10023872m.g, Ciclev10008061m.g, Ciclev10006856m.g, Ciclev10000250m.g, Ciclev10007731m.g, Ciclev10013886m.g, Ciclev10024197m.g, Ciclev10003075m.g, Ciclev10029096m.g, Ciclev10006973m.g, Ciclev10016875m.g, Ciclev10019120m.g, Ciclev10016073m.g, Ciclev10002991m.g, Ciclev10029879m.g, Ciclev10004629m.g, Ciclev10015629m.g, Ciclev10026363m.g, Ciclev10000347m.g,
Ciclev10000748m.g, Ciclev10018036m.g, Ciclev10027588m.g, Ciclev10015223m.g, Ciclev10004713m.g, Ciclev10027999m.g, Ciclev10029917m.g, Ciclev10019205m.g, Ciclev10003116m.g, Ciclev10027508m.g, Ciclev10030681m.g, Ciclev10018876m.g, Ciclev10025211m.g, Ciclev10029094m.g, Ciclev10002141m.g, Ciclev10010139m.g, Ciclev10009447m.g, Ciclev10005082m.g, Ciclev10010926m.g, Ciclev10018371m.g, Ciclev10013411m.g, Ciclev10029205m.g, Ciclev10025428m.g, Ciclev10017599m.g, Ciclev10000080m.g,
Ciclev10013848m.g, Ciclev10014843m.g, Ciclev10028818m.g, Ciclev10013736m.g, Ciclev10006613m.g, Ciclev10017778m.g, Ciclev10012547m.g, Ciclev10018879m.g, Ciclev10002747m.g, Ciclev10033520m.g, Ciclev10021575m.g, Ciclev10031888m.g, Ciclev10029167m.g, Ciclev10001264m.g, Ciclev10017493m.g, Ciclev10003233m.g, Ciclev10033652m.g, Ciclev10008473m.g, Ciclev10020034m.g, Ciclev10028369m.g, Ciclev10025419m.g, Ciclev10020175m.g, Ciclev10030324m.g, Ciclev10007604m.g, Ciclev10026799m.g,
Ciclev10021315m.g, Ciclev10025341m.g, Ciclev10015233m.g, Ciclev10018257m.g, Ciclev10016126m.g, Ciclev10030808m.g, Ciclev10009622m.g, Ciclev10025018m.g, Ciclev10021220m.g, Ciclev10010222m.g, Ciclev10011401m.g, Ciclev10018467m.g, Ciclev10033615m.g, Ciclev10027093m.g, Ciclev10007857m.g, Ciclev10014979m.g, Ciclev10012589m.g, Ciclev10029362m.g, Ciclev10002231m.g, Ciclev10008765m.g, Ciclev10033072m.g, Ciclev10030662m.g, Ciclev10002209m.g, Ciclev10033909m.g, Ciclev10008359m.g,
Ciclev10027204m.g, Ciclev10032268m.g, Ciclev10004863m.g, Ciclev10021706m.g, Ciclev10007902m.g, Ciclev10006554m.g, Ciclev10010334m.g, Ciclev10031182m.g, Ciclev10006522m.g, Ciclev10001195m.g, Ciclev10013654m.g, Ciclev10020923m.g, Ciclev10017704m.g, Ciclev10010053m.g, Ciclev10019185m.g, Ciclev10033364m.g, Ciclev10004623m.g, Ciclev10019102m.g, Ciclev10018749m.g, Ciclev10033106m.g, Ciclev10011504m.g, Ciclev10033710m.g, Ciclev10007691m.g, Ciclev10003485m.g, Ciclev10002192m.g,
Ciclev10008639m.g, Ciclev10030971m.g, Ciclev10022774m.g, Ciclev10003392m.g, Ciclev10023246m.g, Ciclev10004158m.g, Ciclev10017750m.g, Ciclev10022536m.g, Ciclev10010918m.g, Ciclev10013868m.g, Ciclev10028233m.g, Ciclev10033304m.g, Ciclev10001187m.g, Ciclev10023583m.g, Ciclev10014221m.g, Ciclev10000386m.g, Ciclev10007513m.g, Ciclev10013510m.g, Ciclev10011513m.g, Ciclev10011878m.g, Ciclev10029360m.g, Ciclev10007163m.g, Ciclev10024365m.g, Ciclev10018786m.g, Ciclev10031264m.g,
Ciclev10000152m.g, Ciclev10005641m.g, Ciclev10015005m.g, Ciclev10021219m.g, Ciclev10013687m.g, Ciclev10032152m.g, Ciclev10015828m.g, Ciclev10032998m.g, Ciclev10023701m.g, Ciclev10028528m.g, Ciclev10018183m.g, Ciclev10007384m.g, Ciclev10026205m.g, Ciclev10004574m.g, Ciclev10005329m.g, Ciclev10015455m.g, Ciclev10033502m.g, Ciclev10023847m.g, Ciclev10014958m.g, Ciclev10029623m.g, Ciclev10017932m.g, Ciclev10033527m.g, Ciclev10004111m.g, Ciclev10030268m.g, Ciclev10032722m.g,
Ciclev10002538m.g, Ciclev10033094m.g, Ciclev10032893m.g, Ciclev10005849m.g, Ciclev10011531m.g, Ciclev10020688m.g, Ciclev10024186m.g, Ciclev10029992m.g, Ciclev10020911m.g, Ciclev10033750m.g, Ciclev10003187m.g, Ciclev10018750m.g, Ciclev10024164m.g, Ciclev10023692m.g, Ciclev10020502m.g, Ciclev10024023m.g, Ciclev10002854m.g, Ciclev10027946m.g, Ciclev10007261m.g, Ciclev10018015m.g, Ciclev10018477m.g, Ciclev10020276m.g, Ciclev10016599m.g, Ciclev10009812m.g, Ciclev10005766m.g,
Ciclev10007134m.g, Ciclev10030519m.g, Ciclev10013756m.g, Ciclev10016312m.g, Ciclev10032302m.g, Ciclev10011338m.g, Ciclev10029811m.g, Ciclev10004641m.g, Ciclev10032130m.g, Ciclev10003990m.g, Ciclev10033712m.g, Ciclev10013441m.g, Ciclev10014172m.g, Ciclev10013746m.g, Ciclev10015076m.g, Ciclev10019296m.g, Ciclev10032471m.g, Ciclev10033998m.g, Ciclev10010266m.g, Ciclev10033362m.g, Ciclev10029606m.g, Ciclev10031900m.g, Ciclev10007502m.g, Ciclev10004132m.g, Ciclev10018939m.g,
Ciclev10008868m.g, Ciclev10023801m.g, Ciclev10017406m.g, Ciclev10016493m.g, Ciclev10016401m.g, Ciclev10004433m.g, Ciclev10028386m.g, Ciclev10025206m.g, Ciclev10013610m.g, Ciclev10017720m.g, Ciclev10030351m.g, Ciclev10024363m.g, Ciclev10000233m.g, Ciclev10021643m.g, Ciclev10033747m.g, Ciclev10026858m.g, Ciclev10002916m.g, Ciclev10013015m.g, Ciclev10009717m.g, Ciclev10029999m.g, Ciclev10005079m.g, Ciclev10005468m.g, Ciclev10009083m.g, Ciclev10012810m.g, Ciclev10010654m.g,
Ciclev10033559m.g, Ciclev10007883m.g, Ciclev10023188m.g, Ciclev10018017m.g, Ciclev10027186m.g, Ciclev10008568m.g, Ciclev10029958m.g, Ciclev10006722m.g, Ciclev10029403m.g, Ciclev10009500m.g, Ciclev10027634m.g, Ciclev10023803m.g, Ciclev10027302m.g, Ciclev10006361m.g, Ciclev10013477m.g, Ciclev10033463m.g, Ciclev10007039m.g, Ciclev10022133m.g, Ciclev10011353m.g, Ciclev10007634m.g, Ciclev10033350m.g, Ciclev10003449m.g, Ciclev10020178m.g, Ciclev10018885m.g, Ciclev10010057m.g,
Ciclev10002090m.g, Ciclev10023745m.g, Ciclev10018182m.g, Ciclev10008000m.g, Ciclev10009353m.g, Ciclev10006483m.g, Ciclev10017533m.g, Ciclev10032377m.g, Ciclev10021389m.g, Ciclev10027742m.g, Ciclev10007818m.g, Ciclev10015031m.g, Ciclev10032703m.g, Ciclev10024315m.g, Ciclev10022728m.g, Ciclev10030700m.g, Ciclev10004621m.g, Ciclev10027326m.g, Ciclev10012995m.g, Ciclev10016378m.g, Ciclev10013657m.g, Ciclev10016370m.g, Ciclev10028187m.g, Ciclev10009550m.g, Ciclev10018162m.g,
Ciclev10016302m.g, Ciclev10019278m.g, Ciclev10005025m.g, Ciclev10018259m.g, Ciclev10023133m.g, Ciclev10017924m.g, Ciclev10002739m.g, Ciclev10015710m.g, Ciclev10027934m.g, Ciclev10023897m.g, Ciclev10008365m.g, Ciclev10003846m.g, Ciclev10014213m.g, Ciclev10001133m.g, Ciclev10023285m.g, Ciclev10027352m.g, Ciclev10032743m.g, Ciclev10024374m.g, Ciclev10019513m.g, Ciclev10023786m.g, Ciclev10004110m.g, Ciclev10012757m.g, Ciclev10000940m.g, Ciclev10012613m.g, Ciclev10017339m.g,
Ciclev10027720m.g, Ciclev10032215m.g, Ciclev10033938m.g, Ciclev10002994m.g, Ciclev10010791m.g, Ciclev10029705m.g, Ciclev10014232m.g, Ciclev10030934m.g, Ciclev10029093m.g, Ciclev10008923m.g, Ciclev10026909m.g, Ciclev10012645m.g, Ciclev10018349m.g, Ciclev10006211m.g, Ciclev10004152m.g, Ciclev10024225m.g, Ciclev10026788m.g, Ciclev10021170m.g, Ciclev10019819m.g, Ciclev10005568m.g, Ciclev10023954m.g, Ciclev10000069m.g, Ciclev10027997m.g, Ciclev10007588m.g, Ciclev10032390m.g,
Ciclev10018538m.g, Ciclev10017753m.g, Ciclev10005170m.g, Ciclev10017931m.g, Ciclev10009264m.g, Ciclev10014605m.g, Ciclev10020203m.g, Ciclev10018609m.g, Ciclev10000747m.g, Ciclev10007265m.g, Ciclev10007381m.g, Ciclev10032404m.g, Ciclev10006115m.g, Ciclev10030002m.g, Ciclev10024822m.g, Ciclev10017548m.g, Ciclev10024688m.g, Ciclev10003133m.g, Ciclev10014049m.g, Ciclev10027315m.g, Ciclev10029919m.g, Ciclev10005260m.g, Ciclev10011486m.g, Ciclev10020622m.g, Ciclev10007064m.g,
Ciclev10000894m.g, Ciclev10002354m.g, Ciclev10014962m.g, Ciclev10019585m.g, Ciclev10012066m.g, Ciclev10030927m.g, Ciclev10019978m.g, Ciclev10031990m.g, Ciclev10004302m.g, Ciclev10006480m.g, Ciclev10030325m.g, Ciclev10003984m.g, Ciclev10004167m.g, Ciclev10011799m.g, Ciclev10000510m.g, Ciclev10014999m.g, Ciclev10017824m.g, Ciclev10025622m.g, Ciclev10010402m.g, Ciclev10012198m.g, Ciclev10027050m.g, Ciclev10014916m.g, Ciclev10003996m.g, Ciclev10024592m.g, Ciclev10004083m.g,
Ciclev10001818m.g, Ciclev10033600m.g, Ciclev10008274m.g, Ciclev10027131m.g, Ciclev10014437m.g, Ciclev10000694m.g, Ciclev10026319m.g, Ciclev10017492m.g, Ciclev10014997m.g, Ciclev10002050m.g, Ciclev10031793m.g, Ciclev10020816m.g, Ciclev10025868m.g, Ciclev10033837m.g, Ciclev10006542m.g, Ciclev10016755m.g, Ciclev10019826m.g, Ciclev10033597m.g, Ciclev10012768m.g, Ciclev10033726m.g, Ciclev10000033m.g, Ciclev10001058m.g, Ciclev10009957m.g, Ciclev10023303m.g, Ciclev10022424m.g,
Ciclev10024041m.g, Ciclev10014330m.g, Ciclev10015851m.g, Ciclev10006721m.g, Ciclev10030187m.g, Ciclev10026322m.g, Ciclev10016221m.g, Ciclev10007024m.g, Ciclev10032637m.g, Ciclev10008411m.g, Ciclev10022085m.g, Ciclev10022553m.g, Ciclev10012677m.g, Ciclev10028078m.g, Ciclev10000273m.g, Ciclev10006743m.g, Ciclev10033801m.g, Ciclev10033519m.g, Ciclev10032126m.g, Ciclev10028378m.g, Ciclev10010561m.g, Ciclev10018024m.g, Ciclev10030288m.g, Ciclev10019266m.g, Ciclev10004932m.g,
Ciclev10013323m.g, Ciclev10030915m.g, Ciclev10006652m.g, Ciclev10026452m.g, Ciclev10027679m.g, Ciclev10010578m.g, Ciclev10021689m.g, Ciclev10026291m.g, Ciclev10003088m.g, Ciclev10007851m.g, Ciclev10003517m.g, Ciclev10004399m.g, Ciclev10016247m.g, Ciclev10014450m.g, Ciclev10014969m.g, Ciclev10003071m.g, Ciclev10019231m.g, Ciclev10030366m.g, Ciclev10021861m.g, Ciclev10019438m.g, Ciclev10019956m.g, Ciclev10032202m.g, Ciclev10017115m.g, Ciclev10017245m.g, Ciclev10010504m.g,
Ciclev10003076m.g, Ciclev10005935m.g, Ciclev10028197m.g, Ciclev10000276m.g, Ciclev10025787m.g, Ciclev10029640m.g, Ciclev10011265m.g, Ciclev10021106m.g, Ciclev10029499m.g, Ciclev10008993m.g, Ciclev10016646m.g, Ciclev10023873m.g, Ciclev10009709m.g, Ciclev10020517m.g, Ciclev10027715m.g, Ciclev10027437m.g, Ciclev10019107m.g, Ciclev10024503m.g, Ciclev10014664m.g, Ciclev10005105m.g, Ciclev10015566m.g, Ciclev10030563m.g, Ciclev10021992m.g, Ciclev10015580m.g, Ciclev10004216m.g,
Ciclev10001630m.g, Ciclev10010909m.g, Ciclev10010323m.g, Ciclev10011371m.g, Ciclev10032474m.g, Ciclev10023386m.g, Ciclev10024060m.g, Ciclev10033911m.g, Ciclev10027020m.g, Ciclev10028248m.g, Ciclev10008929m.g, Ciclev10019809m.g, Ciclev10033480m.g, Ciclev10016094m.g, Ciclev10025231m.g, Ciclev10024786m.g, Ciclev10012388m.g, Ciclev10000230m.g, Ciclev10029900m.g, Ciclev10021174m.g, Ciclev10012920m.g, Ciclev10004313m.g, Ciclev10023045m.g, Ciclev10014776m.g, Ciclev10001214m.g,
Ciclev10003827m.g, Ciclev10023559m.g, Ciclev10025596m.g, Ciclev10014141m.g, Ciclev10031147m.g, Ciclev10020807m.g, Ciclev10015901m.g, Ciclev10024876m.g, Ciclev10023898m.g, Ciclev10030433m.g, Ciclev10007916m.g, Ciclev10021532m.g, Ciclev10031081m.g, Ciclev10007293m.g, Ciclev10030976m.g, Ciclev10031735m.g, Ciclev10006526m.g, Ciclev10018198m.g, Ciclev10018407m.g, Ciclev10023444m.g, Ciclev10012313m.g, Ciclev10023532m.g, Ciclev10022752m.g, Ciclev10023005m.g, Ciclev10025251m.g,
Ciclev10033195m.g, Ciclev10000085m.g, Ciclev10031508m.g, Ciclev10001085m.g, Ciclev10011440m.g, Ciclev10026655m.g, Ciclev10024609m.g, Ciclev10032463m.g, Ciclev10006337m.g, Ciclev10002910m.g, Ciclev10007700m.g, Ciclev10030528m.g, Ciclev10031737m.g, Ciclev10021439m.g, Ciclev10010819m.g, Ciclev10016151m.g, Ciclev10032131m.g, Ciclev10007186m.g, Ciclev10023567m.g, Ciclev10024227m.g, Ciclev10033674m.g, Ciclev10018446m.g, Ciclev10023953m.g, Ciclev10024687m.g, Ciclev10003913m.g,
Ciclev10001334m.g, Ciclev10027979m.g, Ciclev10019145m.g, Ciclev10029962m.g, Ciclev10009109m.g, Ciclev10024181m.g, Ciclev10017759m.g, Ciclev10006545m.g, Ciclev10028245m.g, Ciclev10031722m.g, Ciclev10016635m.g, Ciclev10023969m.g, Ciclev10018814m.g, Ciclev10025927m.g, Ciclev10028120m.g, Ciclev10027835m.g, Ciclev10009970m.g, Ciclev10006960m.g, Ciclev10020384m.g, Ciclev10025417m.g, Ciclev10025762m.g, Ciclev10015641m.g, Ciclev10006321m.g, Ciclev10000927m.g, Ciclev10031299m.g,
Ciclev10031547m.g, Ciclev10014973m.g, Ciclev10021057m.g, Ciclev10018462m.g, Ciclev10001847m.g, Ciclev10014083m.g, Ciclev10025057m.g, Ciclev10028955m.g, Ciclev10031844m.g, Ciclev10008413m.g, Ciclev10031247m.g, Ciclev10005336m.g, Ciclev10001422m.g, Ciclev10022431m.g, Ciclev10032694m.g, Ciclev10017915m.g, Ciclev10032827m.g, Ciclev10019345m.g, Ciclev10003404m.g, Ciclev10031651m.g, Ciclev10002177m.g, Ciclev10012222m.g, Ciclev10006692m.g, Ciclev10028134m.g, Ciclev10012856m.g,
Ciclev10018327m.g, Ciclev10010412m.g, Ciclev10003995m.g, Ciclev10021946m.g, Ciclev10031586m.g, Ciclev10017663m.g, Ciclev10011066m.g, Ciclev10022819m.g, Ciclev10019033m.g, Ciclev10011433m.g, Ciclev10003057m.g, Ciclev10024581m.g, Ciclev10033676m.g, Ciclev10004106m.g, Ciclev10007734m.g, Ciclev10026925m.g, Ciclev10004105m.g, Ciclev10028168m.g, Ciclev10023508m.g, Ciclev10011228m.g, Ciclev10019710m.g, Ciclev10016311m.g, Ciclev10029481m.g, Ciclev10006513m.g, Ciclev10016259m.g,
Ciclev10023688m.g, Ciclev10019537m.g, Ciclev10002028m.g, Ciclev10000269m.g, Ciclev10014540m.g, Ciclev10011287m.g, Ciclev10027189m.g, Ciclev10000704m.g, Ciclev10029929m.g, Ciclev10030581m.g, Ciclev10024729m.g, Ciclev10025642m.g, Ciclev10019094m.g, Ciclev10032964m.g, Ciclev10023956m.g, Ciclev10022373m.g, Ciclev10010557m.g, Ciclev10010008m.g, Ciclev10000060m.g, Ciclev10010227m.g, Ciclev10030465m.g, Ciclev10017847m.g, Ciclev10010387m.g, Ciclev10013498m.g, Ciclev10033361m.g,
Ciclev10027776m.g, Ciclev10031369m.g, Ciclev10012400m.g, Ciclev10025703m.g, Ciclev10027088m.g, Ciclev10004503m.g, Ciclev10025744m.g, Ciclev10002874m.g, Ciclev10033778m.g, Ciclev10018187m.g, Ciclev10025269m.g, Ciclev10010620m.g, Ciclev10003225m.g, Ciclev10000648m.g, Ciclev10002392m.g, Ciclev10031573m.g, Ciclev10010644m.g, Ciclev10029408m.g, Ciclev10023781m.g, Ciclev10018071m.g, Ciclev10009996m.g, Ciclev10021561m.g, Ciclev10016785m.g, Ciclev10030571m.g, Ciclev10003503m.g,
Ciclev10004620m.g, Ciclev10004207m.g, Ciclev10032468m.g, Ciclev10006428m.g, Ciclev10018308m.g, Ciclev10015947m.g, Ciclev10013656m.g, Ciclev10007914m.g, Ciclev10027024m.g, Ciclev10004007m.g, Ciclev10020530m.g, Ciclev10018525m.g, Ciclev10027314m.g, Ciclev10014785m.g, Ciclev10017671m.g, Ciclev10019376m.g, Ciclev10031049m.g, Ciclev10029250m.g, Ciclev10000130m.g, Ciclev10010813m.g, Ciclev10010103m.g, Ciclev10010193m.g, Ciclev10016822m.g, Ciclev10000861m.g, Ciclev10008536m.g,
Ciclev10013512m.g, Ciclev10024062m.g, Ciclev10032836m.g, Ciclev10021404m.g, Ciclev10006648m.g, Ciclev10010746m.g, Ciclev10018011m.g, Ciclev10017565m.g, Ciclev10002949m.g, Ciclev10031476m.g, Ciclev10000919m.g, Ciclev10031594m.g, Ciclev10006484m.g, Ciclev10013417m.g, Ciclev10002351m.g, Ciclev10029031m.g, Ciclev10015465m.g, Ciclev10004041m.g, Ciclev10022224m.g, Ciclev10010391m.g, Ciclev10027752m.g, Ciclev10003415m.g, Ciclev10018715m.g, Ciclev10025460m.g, Ciclev10018318m.g,
Ciclev10003868m.g, Ciclev10031331m.g, Ciclev10013605m.g, Ciclev10031881m.g, Ciclev10030402m.g, Ciclev10030411m.g, Ciclev10018117m.g, Ciclev10002416m.g, Ciclev10027747m.g, Ciclev10028255m.g, Ciclev10018200m.g, Ciclev10014097m.g, Ciclev10010039m.g, Ciclev10025507m.g, Ciclev10004011m.g, Ciclev10000168m.g, Ciclev10031531m.g, Ciclev10005701m.g, Ciclev10023259m.g, Ciclev10003655m.g, Ciclev10006662m.g, Ciclev10020600m.g, Ciclev10002409m.g, Ciclev10002333m.g, Ciclev10018097m.g,
Ciclev10004117m.g, Ciclev10003221m.g, Ciclev10019165m.g, Ciclev10003276m.g, Ciclev10019349m.g, Ciclev10007466m.g, Ciclev10013820m.g, Ciclev10004466m.g, Ciclev10015606m.g, Ciclev10030362m.g, Ciclev10003999m.g, Ciclev10018447m.g, Ciclev10014573m.g, Ciclev10019321m.g, Ciclev10030817m.g, Ciclev10013808m.g, Ciclev10030088m.g, Ciclev10015269m.g, Ciclev10033872m.g, Ciclev10012967m.g, Ciclev10014388m.g, Ciclev10011710m.g, Ciclev10000034m.g, Ciclev10001428m.g, Ciclev10033918m.g,
Ciclev10001935m.g, Ciclev10027755m.g, Ciclev10026688m.g, Ciclev10009260m.g, Ciclev10010816m.g, Ciclev10033996m.g, Ciclev10032127m.g, Ciclev10000125m.g, Ciclev10010451m.g, Ciclev10022847m.g, Ciclev10013740m.g, Ciclev10002885m.g, Ciclev10012558m.g, Ciclev10007133m.g, Ciclev10026672m.g, Ciclev10018402m.g, Ciclev10004544m.g, Ciclev10015964m.g, Ciclev10023792m.g, Ciclev10033895m.g, Ciclev10024541m.g, Ciclev10003599m.g, Ciclev10015510m.g, Ciclev10021940m.g, Ciclev10010956m.g,
Ciclev10009475m.g, Ciclev10030824m.g, Ciclev10030031m.g, Ciclev10004616m.g, Ciclev10011020m.g, Ciclev10002425m.g, Ciclev10006291m.g, Ciclev10013795m.g, Ciclev10016236m.g, Ciclev10024217m.g, Ciclev10019225m.g, Ciclev10031969m.g, Ciclev10021060m.g, Ciclev10033260m.g, Ciclev10032114m.g, Ciclev10010452m.g, Ciclev10018548m.g, Ciclev10010481m.g, Ciclev10027000m.g, Ciclev10016087m.g, Ciclev10029379m.g, Ciclev10005994m.g, Ciclev10030782m.g, Ciclev10033738m.g, Ciclev10007362m.g,
Ciclev10033190m.g, Ciclev10025167m.g, Ciclev10017527m.g, Ciclev10033811m.g, Ciclev10018759m.g, Ciclev10012826m.g, Ciclev10000344m.g, Ciclev10013116m.g, Ciclev10005587m.g, Ciclev10003529m.g, Ciclev10003568m.g, Ciclev10023392m.g, Ciclev10013692m.g, Ciclev10010258m.g, Ciclev10004387m.g, Ciclev10017045m.g, Ciclev10018189m.g, Ciclev10000268m.g, Ciclev10022633m.g, Ciclev10011110m.g, Ciclev10017142m.g, Ciclev10004983m.g, Ciclev10029564m.g, Ciclev10002391m.g, Ciclev10023217m.g,
Ciclev10021713m.g, Ciclev10033468m.g, Ciclev10028310m.g, Ciclev10033156m.g, Ciclev10006167m.g, Ciclev10024259m.g, Ciclev10020505m.g, Ciclev10013829m.g, Ciclev10029893m.g, Ciclev10019827m.g, Ciclev10013423m.g, Ciclev10008581m.g, Ciclev10019555m.g, Ciclev10006462m.g, Ciclev10010493m.g, Ciclev10024512m.g, Ciclev10004535m.g, Ciclev10029531m.g, Ciclev10032065m.g, Ciclev10025594m.g, Ciclev10027019m.g, Ciclev10030283m.g, Ciclev10013944m.g, Ciclev10024283m.g, Ciclev10031097m.g,
Ciclev10011315m.g, Ciclev10006275m.g, Ciclev10018579m.g, Ciclev10029047m.g, Ciclev10010097m.g, Ciclev10030542m.g, Ciclev10006778m.g, Ciclev10019720m.g, Ciclev10010009m.g, Ciclev10000508m.g, Ciclev10005941m.g, Ciclev10012620m.g, Ciclev10030820m.g, Ciclev10029652m.g, Ciclev10020958m.g, Ciclev10024982m.g, Ciclev10001116m.g, Ciclev10027222m.g, Ciclev10019005m.g, Ciclev10006706m.g, Ciclev10021988m.g, Ciclev10018240m.g, Ciclev10011492m.g, Ciclev10006670m.g, Ciclev10033338m.g,
Ciclev10033500m.g, Ciclev10000004m.g, Ciclev10020460m.g, Ciclev10010174m.g, Ciclev10019014m.g, Ciclev10033659m.g, Ciclev10024356m.g, Ciclev10008106m.g, Ciclev10002843m.g, Ciclev10019927m.g, Ciclev10013907m.g, Ciclev10000541m.g, Ciclev10030948m.g, Ciclev10020717m.g, Ciclev10020577m.g, Ciclev10008116m.g, Ciclev10027178m.g, Ciclev10003156m.g, Ciclev10027190m.g, Ciclev10003704m.g, Ciclev10017712m.g, Ciclev10001407m.g, Ciclev10017182m.g, Ciclev10027110m.g, Ciclev10033869m.g,
Ciclev10004206m.g, Ciclev10000421m.g, Ciclev10011472m.g, Ciclev10024277m.g, Ciclev10031128m.g, Ciclev10010144m.g, Ciclev10032214m.g, Ciclev10008494m.g, Ciclev10023668m.g, Ciclev10023352m.g, Ciclev10009394m.g, Ciclev10015263m.g, Ciclev10028930m.g, Ciclev10028256m.g, Ciclev10008832m.g, Ciclev10000891m.g, Ciclev10014120m.g, Ciclev10000570m.g, Ciclev10014807m.g, Ciclev10006718m.g, Ciclev10024033m.g, Ciclev10023878m.g, Ciclev10006524m.g, Ciclev10025777m.g, Ciclev10007442m.g,
Ciclev10023666m.g, Ciclev10011059m.g, Ciclev10003803m.g, Ciclev10021733m.g, Ciclev10006599m.g, Ciclev10023960m.g, Ciclev10014153m.g, Ciclev10005508m.g, Ciclev10018254m.g, Ciclev10032391m.g, Ciclev10016927m.g, Ciclev10021105m.g, Ciclev10002907m.g, Ciclev10003955m.g, Ciclev10021961m.g, Ciclev10015584m.g, Ciclev10007368m.g, Ciclev10026841m.g, Ciclev10031741m.g, Ciclev10016477m.g, Ciclev10008537m.g, Ciclev10029225m.g, Ciclev10033974m.g, Ciclev10019820m.g, Ciclev10006145m.g,
Ciclev10016556m.g, Ciclev10004238m.g, Ciclev10013288m.g, Ciclev10027479m.g, Ciclev10005818m.g, Ciclev10011995m.g, Ciclev10008185m.g, Ciclev10001394m.g, Ciclev10006755m.g, Ciclev10030839m.g, Ciclev10000263m.g, Ciclev10018043m.g, Ciclev10032804m.g, Ciclev10033809m.g, Ciclev10031733m.g, Ciclev10016191m.g, Ciclev10003693m.g, Ciclev10019950m.g, Ciclev10023605m.g, Ciclev10031007m.g, Ciclev10032369m.g, Ciclev10007803m.g, Ciclev10013193m.g, Ciclev10017320m.g, Ciclev10005540m.g,
Ciclev10001767m.g, Ciclev10008166m.g, Ciclev10004329m.g, Ciclev10004585m.g, Ciclev10012929m.g, Ciclev10023731m.g, Ciclev10004896m.g, Ciclev10005417m.g, Ciclev10020572m.g, Ciclev10025630m.g, Ciclev10017392m.g, Ciclev10024148m.g, Ciclev10008900m.g, Ciclev10006494m.g, Ciclev10019666m.g, Ciclev10021100m.g, Ciclev10024531m.g, Ciclev10010444m.g, Ciclev10006867m.g, Ciclev10003114m.g, Ciclev10013888m.g, Ciclev10006578m.g, Ciclev10033148m.g, Ciclev10021006m.g, Ciclev10024146m.g,
Ciclev10004300m.g, Ciclev10018352m.g, Ciclev10022331m.g, Ciclev10017502m.g, Ciclev10000997m.g, Ciclev10015169m.g, Ciclev10001627m.g, Ciclev10027061m.g, Ciclev10010214m.g, Ciclev10033976m.g, Ciclev10009914m.g, Ciclev10002078m.g, Ciclev10007699m.g, Ciclev10010550m.g, Ciclev10010067m.g, Ciclev10008068m.g, Ciclev10017441m.g, Ciclev10021778m.g, Ciclev10026886m.g, Ciclev10010896m.g, Ciclev10000015m.g, Ciclev10000813m.g, Ciclev10009427m.g, Ciclev10026555m.g, Ciclev10012329m.g,
Ciclev10019400m.g, Ciclev10004395m.g, Ciclev10006782m.g, Ciclev10025935m.g, Ciclev10005603m.g, Ciclev10029013m.g, Ciclev10033256m.g, Ciclev10004081m.g, Ciclev10028770m.g, Ciclev10011988m.g, Ciclev10028428m.g, Ciclev10024773m.g, Ciclev10021546m.g, Ciclev10018123m.g, Ciclev10018677m.g, Ciclev10027374m.g, Ciclev10028941m.g, Ciclev10030299m.g, Ciclev10032534m.g, Ciclev10016988m.g, Ciclev10025952m.g, Ciclev10011048m.g, Ciclev10019237m.g, Ciclev10027983m.g, Ciclev10007765m.g,
Ciclev10002938m.g, Ciclev10019365m.g, Ciclev10002376m.g, Ciclev10017888m.g, Ciclev10021750m.g, Ciclev10009166m.g, Ciclev10025148m.g, Ciclev10020218m.g, Ciclev10017652m.g, Ciclev10031253m.g, Ciclev10010593m.g, Ciclev10030160m.g, Ciclev10004630m.g, Ciclev10010745m.g, Ciclev10006544m.g, Ciclev10019534m.g, Ciclev10004384m.g, Ciclev10019938m.g, Ciclev10027390m.g, Ciclev10027100m.g, Ciclev10000649m.g, Ciclev10013582m.g, Ciclev10004247m.g, Ciclev10011273m.g, Ciclev10027498m.g,
Ciclev10020543m.g, Ciclev10027346m.g, Ciclev10024543m.g, Ciclev10020053m.g, Ciclev10024047m.g, Ciclev10003379m.g, Ciclev10010127m.g, Ciclev10003997m.g, Ciclev10006478m.g, Ciclev10002637m.g, Ciclev10003491m.g, Ciclev10001638m.g, Ciclev10032624m.g, Ciclev10020197m.g, Ciclev10013108m.g, Ciclev10018739m.g, Ciclev10003446m.g, Ciclev10005501m.g, Ciclev10027538m.g, Ciclev10030055m.g, Ciclev10025020m.g, Ciclev10007306m.g, Ciclev10033381m.g, Ciclev10004965m.g, Ciclev10031927m.g
